A KEGG organism pathway
Organism: Pseudomonas germanica (Prokaryotes > Bacteria > other Gammaproteobacteria > Pseudomonas)
Projected from a reference pathway through KEGG orthologs, so not all of it need apply to this organism.
Only part of this genome's gene assignments is listed here.

Reaction sequence 1 (genes listed for only part of it)
1. Nitrate => Nitrite. Reaction R00791 or R00794 or R00796 or R00798.
2. Nitrite => Ammonia. Ammonia + 3 NAD+ + 2 H2O <=> Nitrite + 3 NADH + 3 H+ (R00787, EC 1.7.1.4). Catalysed by nitrite reductase [NAD(P)H] small subunit: nirD (J0G10_10290). Alternatively: Ammonia + 3 NADP+ + 2 H2O <=> Nitrite + 3 NADPH + 3 H+ (R00789, EC 1.7.1.4). Catalysed by nitrite reductase [NAD(P)H] small subunit: nirD.

Further reactions
- Carbamoyl phosphate => Carbamate. ATP + Carbamate <=> ADP + Carbamoyl phosphate (R01395, EC 2.7.2.2). Catalysed by carbamate kinase: arcC (J0G10_24170).
- Ammonia => L-Glutamine. ATP + L-Glutamate + Ammonia <=> ADP + Orthophosphate + L-Glutamine (R00253, EC 6.3.1.2). Catalysed by glutamine synthetase: J0G10_12310, J0G10_16275, J0G10_18405.
- L-Glutamate <=> Ammonia. L-Glutamate + NADP+ + H2O <=> 2-Oxoglutarate + Ammonia + NADPH + H+ (R00248, EC 1.4.1.13, 1.4.1.4). Catalysed by glutamate dehydrogenase (NADP+): gdhA (J0G10_26700); glutamate synthase (NADPH) large chain: gltB (J0G10_03120).
- L-Glutamine => L-Glutamate. 2 L-Glutamate + NADP+ <=> L-Glutamine + 2-Oxoglutarate + NADPH + H+ (R00114, EC 1.4.1.13). Catalysed by glutamate synthase (NADPH) large chain: gltB.
- HCO3- + Cyanate => Carbamate. Cyanate + H+ + HCO3- <=> CO2 + Carbamate (R03546, EC 4.2.1.104). Catalysed by cyanate lyase: cynS (J0G10_12685).

Name of this pathway: Nitrogen metabolism - Pseudomonas germanica
KEGG pathway pgf00910
Class: Metabolism > Energy metabolism

The biological process of the nitrogen cycle is a complex interplay among different microorganisms catalyzing different reactions, where nitrogen is found in various oxidation states ranging from +5 in nitrate to -3 in ammonia. The core nitrogen cycle involves four reduction pathways and two oxidation pathways. Nitrogen fixation is the process of reducing atmospheric molecular nitrogen to ammonia, a biologically useful reduced form incorporated into amino acids and other vital compounds. The ability of fixing atmospheric nitrogen by the nitrogenase enzyme complex is present in restricted prokaryotes (diazotrophs). The other reduction pathways are assimilatory nitrate reduction and dissimilatory nitrate reduction both for conversion to ammonia, and denitrification. Denitrification is a respiration in which nitrate or nitrite is reduced as a terminal electron acceptor under low oxygen or anoxic conditions, producing gaseous nitrogen compounds (N2, NO and N2O) to the atmosphere. The two oxidation pathways are nitrification and anaerobic ammonium oxidation (anammox). Nitrification is the oxidation of ammonia (NH3) with oxygen into nitrite followed by the oxidation of nitrite into nitrate. The first step is performed by ammonia-oxidizing microorganisms (e.g., Nitrosomonas and Nitrosococcus) and the second step by nitrite-oxidizing microorganisms (e.g., Nitrobacter). Anammox is a biochemical process of oxidizing ammonium (NH4+) into dinitrogen gas (N2) using nitrite as an electron acceptor. It occurs in the anammoxosome, a membrane bound compartment inside the cytoplasm, of anammox bacteria (e.g., Planctomycetes).

Modules complete in this genome
- Assimilatory nitrate reduction, nitrate => ammonia (M00531)
